Lipoprotein biosynthesis (signal peptide cleavage) in Prosthecochloris aestuarii DSM 271

Class: Protein modification. Proteins placed by automatic annotation (unreviewed entries).

Other members. Genes: lspA (Paes_1655, B4S3D4)
